# Solute transport > carrier-mediated transport > CDF superfamily > CaCA family > magnesium cation:proton antiporter (MHX)

Organism: Dioscorea dumetorum
Source: MapMan bin assignment (PLAZA 5.0)

Genes assigned to this bin (1):
- DDU479G0018

Identifier: 24.2.9.1.3
Parent bin: Solute transport > carrier-mediated transport > CDF superfamily > CaCA family
